Organism: Bartonella bovis 91-4. Proteins placed by automatic annotation (unreviewed entries).

Sub-pathway: AMP from IMP
Step 1 of 2: adenylosuccinate synthase (EC 6.3.4.4). Genes: purA (BBbe_02610, N6VDW2)
  IMP + L-aspartate + GTP = N(6)-(1,2-dicarboxyethyl)-AMP + GDP + phosphate + 2 H(+) [RHEA:15753]
Step 2 of 2: adenylosuccinate lyase (EC 4.3.2.2). Genes: purB (BBbe_07060, N6VMX4)
  N(6)-(1,2-dicarboxyethyl)-AMP = fumarate + AMP [RHEA:16853]
  (2S)-2-[5-amino-1-(5-phospho-beta-D-ribosyl)imidazole-4-carboxamido]succinate = 5-amino-1-(5-phospho-beta-D-ribosyl)imidazole-4-carboxamide + fumarate [RHEA:23920]

Pathway: AMP biosynthesis via de novo pathway (purine metabolism) in Bartonella bovis 91-4.
